Phosphonate and phosphinate metabolism - Roseovarius phycicola
KEGG pathway rphc00440
Organism: Roseovarius phycicola (Prokaryotes > Bacteria > Alphaproteobacteria > Roseovarius)
The steps and any description are KEGG's general ones. This genome's genes are matched to them by orthology.
Only part of this genome's gene assignments is listed here.
Class: Metabolism > Metabolism of other amino acids

Natural products containing carbon-phosphorous bonds, so-called C-P compounds, are derivatives of phosphonate and phosphinate with substitution of alkyl group for hydrogen of phosphorus-hydrogen bonds. C-P compounds have been found in many organisms, but only protists and bacteria, mostly Actinobacteria, have biosynthetic capacity. A common reaction in the biosynthetic pathway is C-P bond forming reaction from phosphoenolpyruvate (PEP) to phosphonopyruvate (PnPy) catalyzed by PEP phosphomutase. 2-Aminoethylphosphonate (AEP) is the most abundant C-P compound in the natural world. AEP derivatives include phosphonoprotein, phosphonoglycan, and phosphonolipid. Other known C-P compounds are bioactive substances used in medicine (antibiotics) and agriculture (herbicide) such as fosfomycin, FR-33289, rhizocticin, and bialaphos.

Reactions:
* Phosphonoacetaldehyde => Acetaldehyde. Phosphonoacetaldehyde + H2O <=> Acetaldehyde + Orthophosphate (R00747, EC 3.11.1.1). Catalysed by phosphonoacetaldehyde hydrolase: phnX (RZ517_06005).
* alpha-D-Ribose 1-methylphosphonate 5-triphosphate => alpha-D-Ribose 1-methylphosphonate 5-phosphate. alpha-D-Ribose 1-methylphosphonate 5-triphosphate + H2O <=> alpha-D-Ribose 1-methylphosphonate 5-phosphate + Diphosphate (R10186, EC 3.6.1.63). Catalysed by alpha-D-ribose 1-methylphosphonate 5-triphosphate diphosphatase: RZ517_04530.
* alpha-D-Ribose 1,2-cyclic phosphate 5-phosphate => D-Ribose 1,5-bisphosphate. alpha-D-Ribose 1,2-cyclic phosphate 5-phosphate + H2O <=> D-Ribose 1,5-bisphosphate (R10205, EC 3.1.4.55). Catalysed by phosphoribosyl 1,2-cyclic phosphate phosphodiesterase: RZ517_13310.
